Methylglyoxal Metabolism in Treponema caldarium DSM 7334
Subsystem of EMBL GEMs Treponema caldarium DSM 7334, a genome-scale metabolic model of Treponema caldarium DSM 7334. It holds 3 reactions and 2 genes.
The model file names no subsystems; reactions are grouped by the subsystem or pathway that their identifiers have in BiGG, VMH, KEGG or MetaCyc, so a group may be only a fragment of its pathway.

1. Hydroxyacylglutathione hydrolase (GLYOX), EC 3.1.2.6
   H2O + (R)-S-Lactoylglutathione => Reduced glutathione + H+ + D-Lactate  (cytosol)
   Genes: WP_013968017.1

2. Methylglyoxal synthase (MGSA), EC 4.2.3.3
   Dihydroxyacetone phosphate => Methylglyoxal + Phosphate  (cytosol)
   Genes: none (spontaneous)

3. Aldose reductase (methylglyoxal) (ALR2), EC 1.1.1.-
   H+ + Methylglyoxal + Nicotinamide adenine dinucleotide phosphate - reduced => Acetol + Nicotinamide adenine dinucleotide phosphate  (cytosol)
   Genes: WP_013968276.1